# Biotin metabolism - Ponticoccus alexandrii
KEGG pathway palx00780
Organism: Ponticoccus alexandrii (Prokaryotes > Bacteria > Alphaproteobacteria > Ponticoccus)
Derived from the reference map by orthology, which does not show that the pathway is active here.
Class: Metabolism > Metabolism of cofactors and vitamins

Pimeloyl-ACP biosynthesis, BioC-BioH pathway, malonyl-ACP => pimeloyl-ACP (module M00572, partly present):
Step 1: Malonyl-[acyl-carrier protein] => Malonyl-[acp] methyl ester. Reaction R09543. No gene is listed for this step.
Step 2: Malonyl-[acp] methyl ester => 3-Ketoglutaryl-[acp] methyl ester. Malonyl-[acp] methyl ester + Malonyl-[acyl-carrier protein] <=> 3-Ketoglutaryl-[acp] methyl ester + CO2 + Acyl-carrier protein (R10115, EC 2.3.1.179, 2.3.1.41). Catalysed by 3-oxoacyl-[acyl-carrier-protein] synthase I: fabB (GQA70_16085); 3-oxoacyl-[acyl-carrier-protein] synthase II: fabF (GQA70_12450).
Step 3: 3-Ketoglutaryl-[acp] methyl ester => 3-Hydroxyglutaryl-[acp] methyl ester. 3-Ketoglutaryl-[acp] methyl ester + NADPH + H+ <=> 3-Hydroxyglutaryl-[acp] methyl ester + NADP+ (R10116, EC 1.1.1.100). Catalysed by 3-oxoacyl-[acyl-carrier protein] reductase: GQA70_20100, GQA70_20815, GQA70_21120, GQA70_22690, fabG (GQA70_07910), GQA70_10470.
Step 4: 3-Hydroxyglutaryl-[acp] methyl ester => Enoylglutaryl-[acp] methyl ester. 3-Hydroxyglutaryl-[acp] methyl ester <=> Enoylglutaryl-[acp] methyl ester + H2O (R10117, EC 4.2.1.59). Catalysed by 3-hydroxyacyl-[acyl-carrier-protein] dehydratase: fabZ (GQA70_09920).
Step 5: Enoylglutaryl-[acp] methyl ester => Glutaryl-[acp] methyl ester. Enoylglutaryl-[acp] methyl ester + NADPH + H+ <=> Glutaryl-[acp] methyl ester + NADP+ (R10118, EC 1.3.1.10). Catalysed by enoyl-[acyl-carrier protein] reductase I: fabI (GQA70_09280), GQA70_16080.
Step 6: Glutaryl-[acp] methyl ester => 3-Ketopimeloyl-[acp] methyl ester. Glutaryl-[acp] methyl ester + Malonyl-[acyl-carrier protein] <=> 3-Ketopimeloyl-[acp] methyl ester + CO2 + Acyl-carrier protein (R10119, EC 2.3.1.179, 2.3.1.41). Catalysed by 3-oxoacyl-[acyl-carrier-protein] synthase I: fabB; 3-oxoacyl-[acyl-carrier-protein] synthase II: fabF.
Step 7: 3-Ketopimeloyl-[acp] methyl ester => 3-Hydroxypimeloyl-[acp] methyl ester. 3-Ketopimeloyl-[acp] methyl ester + NADPH + H+ <=> 3-Hydroxypimeloyl-[acp] methyl ester + NADP+ (R10120, EC 1.1.1.100). Catalysed by 3-oxoacyl-[acyl-carrier protein] reductase: GQA70_20100, GQA70_20815, GQA70_21120, GQA70_22690, fabG, GQA70_10470.
Step 8: 3-Hydroxypimeloyl-[acp] methyl ester => Enoylpimeloyl-[acp] methyl ester. 3-Hydroxypimeloyl-[acp] methyl ester <=> Enoylpimeloyl-[acp] methyl ester + H2O (R10121, EC 4.2.1.59). Catalysed by 3-hydroxyacyl-[acyl-carrier-protein] dehydratase: fabZ.
Step 9: Enoylpimeloyl-[acp] methyl ester => Pimeloyl-[acyl-carrier protein] methyl ester. Enoylpimeloyl-[acp] methyl ester + NADPH + H+ <=> Pimeloyl-[acyl-carrier protein] methyl ester + NADP+ (R10122, EC 1.3.1.10). Catalysed by enoyl-[acyl-carrier protein] reductase I: fabI, GQA70_16080.
Step 10: Pimeloyl-[acyl-carrier protein] methyl ester => Pimeloyl-[acyl-carrier protein]. Reaction R09725. No gene is listed for this step.

Further reactions:
Dethiobiotin => Biotin. Dethiobiotin + Sulfur donor + 2 S-Adenosyl-L-methionine + 2 e- + 2 H+ <=> Biotin + 2 L-Methionine + 2 5'-Deoxyadenosine (R01078, EC 2.8.1.6). Catalysed by biotin synthase: bioB (GQA70_13480).
Biotin => Biotinyl-5'-AMP. ATP + Biotin <=> Diphosphate + Biotinyl-5'-AMP (R01074, EC 6.3.4.15). Catalysed by BirA family transcriptional regulator, biotin operon repressor / biotin---[acetyl-CoA-carboxylase] ligase: GQA70_10935.
Biotinyl-5'-AMP => Holo-[carboxylase]. Biotinyl-5'-AMP + Apo-[carboxylase] <=> AMP + Holo-[carboxylase] (R05145, EC 6.3.4.15). Catalysed by BirA family transcriptional regulator, biotin operon repressor / biotin---[acetyl-CoA-carboxylase] ligase: GQA70_10935.
Biotin sulfoxide => Biotin. Biotin sulfoxide + NADPH + H+ <=> Biotin + NADP+ + H2O (R10127, EC 1.-.-.-). Catalysed by biotin/methionine sulfoxide reductase: GQA70_22090.
